LPS lipid A biosynthesis in Pseudomonas fildesensis

Class: Bacterial outer membrane biogenesis. Proteins placed by automatic annotation (unreviewed entries).

Member: glucosamine-1-phosphate N-acetyltransferase (EC 2.3.1.157); UDP-N-acetylglucosamine diphosphorylase (EC 2.7.7.23). Genes: glmU (ACR52_06155, A0A0J8G232)
  alpha-D-glucosamine 1-phosphate + acetyl-CoA = N-acetyl-alpha-D-glucosamine 1-phosphate + CoA + H(+) [RHEA:13725]
  N-acetyl-alpha-D-glucosamine 1-phosphate + UTP + H(+) = UDP-N-acetyl-alpha-D-glucosamine + diphosphate [RHEA:13509]
Member: UDP-3-O-(3-hydroxymyristoyl)glucosamine N-acyltransferase (EC 2.3.1.191). Genes: lpxD (ACR52_01970, A0A0J8G4B5)
  a UDP-3-O-[(3R)-3-hydroxyacyl]-alpha-D-glucosamine + a (3R)-hydroxyacyl-[ACP] = a UDP-2-N,3-O-bis[(3R)-3-hydroxyacyl]-alpha-D-glucosamine + holo-[ACP] + H(+) [RHEA:53836]
Member: lipid-A-disaccharide synthase (EC 2.4.1.182). Genes: lpxB (ACR52_01955, A0A0J8G4F6)
  a lipid X + a UDP-2-N,3-O-bis[(3R)-3-hydroxyacyl]-alpha-D-glucosamine = a lipid A disaccharide + UDP + H(+) [RHEA:67828]
